A KEGG organism pathway
Organism: Oryctolagus cuniculus (rabbit) (Eukaryotes > Animals > Mammals > Lagomorpha)
The steps and any description are KEGG's general ones. This genome's genes are matched to them by orthology.

Reaction sequence 1:
1. Pyruvate + Thiamin diphosphate => 2-(alpha-Hydroxyethyl)thiamine diphosphate. Pyruvate + Thiamin diphosphate <=> 2-(alpha-Hydroxyethyl)thiamine diphosphate + CO2 (R00014, EC 1.2.4.1). Catalysed by pyruvate dehydrogenase E1 component subunit alpha: PDHA2 (100350273), PDHA1 (100357349); pyruvate dehydrogenase E1 component subunit beta: PDHB (100356560).
2. 2-(alpha-Hydroxyethyl)thiamine diphosphate + Enzyme N6-(lipoyl)lysine <=> [Dihydrolipoyllysine-residue acetyltransferase] S-acetyldihydrolipoyllysine + Thiamin diphosphate (R03270, EC 1.2.4.1). Catalysed by pyruvate dehydrogenase E1 component subunit alpha: PDHA2, PDHA1; pyruvate dehydrogenase E1 component subunit beta: PDHB.
3. [Dihydrolipoyllysine-residue acetyltransferase] S-acetyldihydrolipoyllysine <=> Acetyl-CoA + Enzyme N6-(dihydrolipoyl)lysine. Acetyl-CoA + Enzyme N6-(dihydrolipoyl)lysine <=> CoA + [Dihydrolipoyllysine-residue acetyltransferase] S-acetyldihydrolipoyllysine (R02569, EC 2.3.1.12). Catalysed by pyruvate dehydrogenase E2 component (dihydrolipoyllysine-residue acetyltransferase): DLAT (100349212).
  Alternative to steps 1-3: Pyruvate => Acetyl-CoA. Pyruvate + CoA + NAD+ <=> Acetyl-CoA + CO2 + NADH + H+ (R00209, EC 1.2.1.104). Catalysed by pyruvate dehydrogenase E1 component subunit alpha: PDHA2, PDHA1; pyruvate dehydrogenase E1 component subunit beta: PDHB; dihydrolipoyl dehydrogenase: DLD (100345929), 100358789; pyruvate dehydrogenase E2 component (dihydrolipoyllysine-residue acetyltransferase): DLAT.
4. Enzyme N6-(dihydrolipoyl)lysine <=> Enzyme N6-(lipoyl)lysine. Enzyme N6-(dihydrolipoyl)lysine + NAD+ <=> Enzyme N6-(lipoyl)lysine + NADH + H+ (R07618, EC 1.8.1.4). Catalysed by dihydrolipoyl dehydrogenase: DLD, 100358789.

Further reactions:
  Phosphoenolpyruvate => Pyruvate. ATP + Pyruvate <=> ADP + Phosphoenolpyruvate (R00200, EC 2.7.1.40). Catalysed by pyruvate kinase: PKM (100008676); pyruvate kinase isozymes R/L: PKLR (100355056).
  Acetyl phosphate => Acetate. Acetyl phosphate + H2O <=> Acetate + Orthophosphate (R00317, EC 3.6.1.7). Catalysed by acylphosphatase: ACYP1 (100338844), ACYP2 (103347681).
  Acetyl-CoA => Acetate. Acetyl-CoA + H2O <=> CoA + Acetate (R00227, EC 3.1.2.1). Catalysed by acetyl-CoA hydrolase: ACOT12 (100338318).
  Acetate <=> Acetyl adenylate. ATP + Acetate <=> Diphosphate + Acetyl adenylate (R00316, EC 6.2.1.1). Catalysed by acetyl-CoA synthetase: ACSS1 (100343172), ACSS2 (100346003).
  Acetyl adenylate <=> Acetyl-CoA. Acetyl adenylate + CoA <=> AMP + Acetyl-CoA (R00236, EC 6.2.1.1). Catalysed by acetyl-CoA synthetase: ACSS1, ACSS2.
  Acetyl-CoA => Malonyl-CoA. ATP + Acetyl-CoA + HCO3- <=> ADP + Orthophosphate + Malonyl-CoA (R00742, EC 6.4.1.2). Catalysed by acetyl-CoA carboxylase / biotin carboxylase 2: ACACB (100339362); acetyl-CoA carboxylase / biotin carboxylase 1: ACACA (100355970).
  Phosphoenolpyruvate => Pyruvate. Nucleoside triphosphate + Pyruvate <=> NDP + Phosphoenolpyruvate (R02320, EC 2.7.1.40). Catalysed by pyruvate kinase: PKM; pyruvate kinase isozymes R/L: PKLR.
  (S)-Lactate <=> Pyruvate. (S)-Lactate + NAD+ <=> Pyruvate + NADH + H+ (R00703, EC 1.1.1.27). Catalysed by L-lactate dehydrogenase: LDHB (100009106), LDHC (100343171).
  Ethanol <=> Acetaldehyde. Ethanol + NADP+ <=> Acetaldehyde + NADPH + H+ (R00746, EC 1.1.1.2). Catalysed by alcohol dehydrogenase (NADP+): 100346892, 100343223.
  Acetaldehyde <=> Acetate. Acetaldehyde + NAD+ + H2O <=> Acetate + NADH + H+ (R00710, EC 1.2.1.3). Catalysed by aldehyde dehydrogenase (NAD+): ALDH3A2 (100338784), ALDH2 (100338523), ALDH1B1 (100349628), ALDH16A1 (100339794); aldehyde dehydrogenase family 9 member A1: ALDH9A1 (100354540); aldehyde dehydrogenase family 7 member A1: ALDH7A1 (100344302).
  Ethanol <=> Acetaldehyde. Ethanol + NAD+ <=> Acetaldehyde + NADH + H+ (R00754, EC 1.1.1.1). Catalysed by S-(hydroxymethyl)glutathione dehydrogenase / alcohol dehydrogenase: ADH5 (100009307); alcohol dehydrogenase 1/7: ADH1A (100009283); alcohol dehydrogenase 6: 100343992; alcohol dehydrogenase 4: ADH2-1 (100327260), ADH2-2 (100345521).

Other genes on the map:
  PDHX (100349815): pyruvate dehydrogenase complex component X [K13997]

The pathway described above: Pyruvate metabolism - Oryctolagus cuniculus (rabbit)
KEGG pathway ocu00620
Class: Metabolism > Carbohydrate metabolism

Modules complete in this genome:
  Pyruvate oxidation, pyruvate => acetyl-CoA (M00307)
